Organism: Chitinophaga dinghuensis. Proteins placed by automatic annotation (unreviewed entries).

Sub-pathway: glutaryl-CoA from L-lysine
Step 6 of 6: dihydrolipoyllysine-residue succinyltransferase (EC 2.3.1.61). Genes: CLV59_10361 (A0A327W511)
  N(6)-[(R)-dihydrolipoyl]-L-lysyl-[protein] + succinyl-CoA = N(6)-[(R)-S(8)-succinyldihydrolipoyl]-L-lysyl-[protein] + CoA [RHEA:15213]

Pathway: L-lysine degradation via saccharopine pathway (amino-acid degradation) in Chitinophaga dinghuensis.
